Organism: Smittium angustum. Proteins placed by automatic annotation (unreviewed entries).

Member: 3-hydroxyisobutyrate dehydrogenase (EC 1.1.1.31). Genes: BB558_000800 (A0A2U1JDK0)
  3-hydroxy-2-methylpropanoate + NAD(+) = 2-methyl-3-oxopropanoate + NADH + H(+) [RHEA:17681]

Pathway: L-valine degradation (amino-acid degradation) in Smittium angustum.
